Protoheme biosynthesis in Allomeiothermus silvanus DSM 9946

Class: Porphyrin-containing compound metabolism. Proteins placed by automatic annotation (unreviewed entries).

Sub-pathway: protoheme from protoporphyrin-IX
Step 1 of 1: protoporphyrin ferrochelatase (EC 4.98.1.1); coproporphyrin ferrochelatase (EC 4.99.1.9). Genes: hemH (Mesil_2991, D7BDK9)
  heme b + 2 H(+) = protoporphyrin IX + Fe(2+) [RHEA:22584]
  Fe-coproporphyrin III + 2 H(+) = coproporphyrin III + Fe(2+) [RHEA:49572]

Not placed at a step:
Member: coproporphyrinogen III oxidase (coproporphyrin-forming) (EC 1.3.3.15). Genes: Mesil_2992 (D7BDL0), Mesil_1986 (D7BH07)
  coproporphyrinogen III + 3 O2 = coproporphyrin III + 3 H2O2 [RHEA:43436]
